A KEGG organism pathway
Organism: Mesomycoplasma dispar (Prokaryotes > Bacteria > Mycoplasmatota > Mesomycoplasma)
The steps and any description are KEGG's general ones. This genome's genes are matched to them by orthology.

Reactions:
Propanoyl phosphate <=> Propanoyl-CoA. Propanoyl-CoA + Orthophosphate <=> Propanoyl phosphate + CoA (R00921, EC 2.3.1.8). Catalysed by phosphate acetyltransferase: MDIS_02210.
Enzyme N6-(dihydrolipoyl)lysine => Enzyme N6-(lipoyl)lysine. Enzyme N6-(dihydrolipoyl)lysine + NAD+ <=> Enzyme N6-(lipoyl)lysine + NADH + H+ (R07618, EC 1.8.1.4). Catalysed by dihydrolipoyl dehydrogenase: MDIS_03105, MDIS_02545.
Propanoate <=> Propanoyl phosphate. ATP + Propanoate <=> ADP + Propanoyl phosphate (R01353, EC 2.7.2.1). Catalysed by acetate kinase: MDIS_02205.
2-Hydroxybutanoic acid <=> 2-Oxobutanoate. 2-Hydroxybutanoic acid + NAD+ <=> 2-Oxobutanoate + NADH + H+ (R01000, EC 1.1.1.27). Catalysed by L-lactate dehydrogenase: MDIS_02340, MDIS_00980.

Name of this pathway: Propanoate metabolism - Mesomycoplasma dispar
KEGG pathway mds00640
Class: Metabolism > Carbohydrate metabolism
